Organism: Colletotrichum asianum. Proteins placed by automatic annotation (unreviewed entries).

Sub-pathway: L-tryptophan from chorismate
Step 4 of 5: indole-3-glycerol-phosphate synthase (EC 4.1.1.48); phosphoribosylanthranilate isomerase (EC 5.3.1.24); anthranilate synthase (EC 4.1.3.27). Genes: GQ607_009862 (A0A8H3WDU7)
  1-(2-carboxyphenylamino)-1-deoxy-D-ribulose 5-phosphate + H(+) = (1S,2R)-1-C-(indol-3-yl)glycerol 3-phosphate + CO2 + H2O [RHEA:23476]
  N-(5-phospho-beta-D-ribosyl)anthranilate = 1-(2-carboxyphenylamino)-1-deoxy-D-ribulose 5-phosphate [RHEA:21540]
  chorismate + L-glutamine = anthranilate + pyruvate + L-glutamate + H(+) [RHEA:21732]
Step 5 of 5: tryptophan synthase (EC 4.2.1.20). Genes: GQ607_014443 (A0A8H3W4Z0)
  (1S,2R)-1-C-(indol-3-yl)glycerol 3-phosphate + L-serine = D-glyceraldehyde 3-phosphate + L-tryptophan + H2O [RHEA:10532]

Not placed at a step:
Other members. Genes: GQ607_001707 (A0A8H3WMN9)

Pathway: L-tryptophan biosynthesis (amino-acid biosynthesis) in Colletotrichum asianum.
